Organism: Xylanibacter rarus. Proteins placed by automatic annotation (unreviewed entries).

Sub-pathway: L-leucine from 3-methyl-2-oxobutanoate
Step 3 of 4: 3-isopropylmalate dehydrogenase (EC 1.1.1.85). Genes: leuB (ACU52_07405, A0A8E1QZC4)
  (2R,3S)-3-isopropylmalate + NAD(+) = 4-methyl-2-oxopentanoate + CO2 + NADH [RHEA:32271]
Step 4 of 4: branched-chain-amino-acid transaminase (EC 2.6.1.42). Genes: ACU52_01585 (A0A8E1QZU9)
  L-isoleucine + 2-oxoglutarate = (S)-3-methyl-2-oxopentanoate + L-glutamate [RHEA:24801]
  L-leucine + 2-oxoglutarate = 4-methyl-2-oxopentanoate + L-glutamate [RHEA:18321]
  L-valine + 2-oxoglutarate = 3-methyl-2-oxobutanoate + L-glutamate [RHEA:24813]

Pathway: L-leucine biosynthesis (amino-acid biosynthesis) in Xylanibacter rarus.
